Organism: Carica papaya
Source: MapMan bin assignment (PLAZA 5.0)

Genes assigned to this bin (3):
- Cpa.g.sc12.268
- Cpa.g.sc5.62
- Cpa.g.sc801.2

MapMan bin: Carbohydrate metabolism > starch metabolism > biosynthesis > starch branching enzyme
Identifier: 3.2.2.5
Parent bin: Carbohydrate metabolism > starch metabolism > biosynthesis
